Chlorophyll biosynthesis in Planktothrix agardhii NIVA-CYA 126/8

Class: Porphyrin-containing compound metabolism. Proteins placed by automatic annotation (unreviewed entries).

Member: magnesium chelatase (EC 6.6.1.1). Genes: chlI (A19Y_1936, A0A073CG95), chlD (A19Y_0805, A0A073CPM7)
  protoporphyrin IX + Mg(2+) + ATP + H2O = Mg-protoporphyrin IX + ADP + phosphate + 3 H(+) [RHEA:13961]
Other members. Genes: por (A19Y_2361, A0A073CHA6)
